A KEGG organism pathway
Organism: Acinetobacter radioresistens (Prokaryotes > Bacteria > other Gammaproteobacteria > Acinetobacter)
The steps and any description are KEGG's general ones. This genome's genes are matched to them by orthology.

Reaction sequence 1:
(1) UDP => dUDP. dUDP + Thioredoxin disulfide + H2O <=> Thioredoxin + UDP (R02018, EC 1.17.4.1). Catalysed by ribonucleoside-diphosphate reductase alpha chain: DOM24_11870; ribonucleoside-diphosphate reductase beta chain: DOM24_11880.
(2) dUDP <=> dUTP. ATP + dUDP <=> ADP + dUTP (R02331, EC 2.7.4.6). Catalysed by nucleoside-diphosphate kinase: DOM24_02090.
(3) dUTP => dUMP. dUTP + H2O <=> dUMP + Diphosphate (R02100, EC 3.6.1.23). Catalysed by dUTP diphosphatase: DOM24_11150.
(4) dUMP => dTMP. dUMP + 5,10-Methylenetetrahydrofolate <=> Dihydrofolate + dTMP (R02101, EC 2.1.1.45). Catalysed by thymidylate synthase: thyA (DOM24_01900).
(5) dTMP => dTDP. ATP + dTMP <=> ADP + dTDP (R02094, EC 2.7.4.9). Catalysed by dTMP kinase: DOM24_09365.
(6) dTDP <=> dTTP. ATP + dTDP <=> ADP + dTTP (R02093, EC 2.7.4.6). Catalysed by nucleoside-diphosphate kinase: DOM24_02090.

Reaction sequence 2:
(1) UMP <=> UDP. ATP + UMP <=> ADP + UDP (R00158, EC 2.7.4.22). Catalysed by uridylate kinase: DOM24_05670.
(2) UDP <=> UTP. ATP + UDP <=> ADP + UTP (R00156, EC 2.7.4.6). Catalysed by nucleoside-diphosphate kinase: DOM24_02090.
(3) UTP => CTP. ATP + UTP + Ammonia <=> ADP + Orthophosphate + CTP (R00571, EC 6.3.4.2). Catalysed by CTP synthase: pyrG (DOM24_07460). Alternatively: ATP + UTP + L-Glutamine + H2O <=> ADP + Orthophosphate + CTP + L-Glutamate (R00573, EC 6.3.4.2). Catalysed by CTP synthase: pyrG.
(4) CTP <=> CDP. ATP + CDP <=> ADP + CTP (R00570, EC 2.7.4.6). Catalysed by nucleoside-diphosphate kinase: DOM24_02090.

Reaction sequence 3:
(1) Uracil => (Z)-3-Ureidoacrylate peracid. Uracil + Reduced FMN + Oxygen <=> (Z)-3-Ureidoacrylate peracid + FMN (R09936, EC 1.14.99.46). Catalysed by pyrimidine oxygenase: rutA (DOM24_07655); flavin reductase: rutF (DOM24_07640), DOM24_03950, DOM24_08375.
(2) (Z)-3-Ureidoacrylate peracid => (Z)-3-Peroxyaminoacrylate. (Z)-3-Ureidoacrylate peracid + H2O <=> (Z)-3-Peroxyaminoacrylate + Carbamate (R09947, EC 3.5.1.110). Catalysed by ureidoacrylate peracid hydrolase: rutB (DOM24_07650).
(3) (Z)-3-Peroxyaminoacrylate <=> Aminoacrylate (R09982). Catalysed by aminoacrylate peracid reductase: rutC (DOM24_07645).
(4) Aminoacrylate => 3-Oxopropanoate. Aminoacrylate + H2O <=> 3-Oxopropanoate + Ammonia (R09983, EC 3.5.1.-). Catalysed by aminoacrylate hydrolase: rutD (DOM24_07670).
(5) 3-Oxopropanoate => 3-Hydroxypropanoate. 3-Hydroxypropanoate + NADP+ <=> 3-Oxopropanoate + NADPH + H+ (R09289, EC 1.1.1.-). Catalysed by 3-hydroxypropanoate dehydrogenase: DOM24_07665.

Reaction sequence 4:
(1) ADP => dADP. dADP + Thioredoxin disulfide + H2O <=> Thioredoxin + ADP (R02017, EC 1.17.4.1). Catalysed by ribonucleoside-diphosphate reductase alpha chain: DOM24_11870; ribonucleoside-diphosphate reductase beta chain: DOM24_11880.
(2) dADP => dATP. ATP + dADP <=> ADP + dATP (R01137, EC 2.7.4.6). Catalysed by nucleoside-diphosphate kinase: DOM24_02090.
(3) New starting compound: GDP => dGDP. dGDP + Thioredoxin disulfide + H2O <=> GDP + Thioredoxin (R02019, EC 1.17.4.1). Catalysed by ribonucleoside-diphosphate reductase alpha chain: DOM24_11870; ribonucleoside-diphosphate reductase beta chain: DOM24_11880.
(4) dGDP => dGTP. ATP + dGDP <=> ADP + dGTP (R01857, EC 2.7.4.6). Catalysed by nucleoside-diphosphate kinase: DOM24_02090.
(5) New starting compound: CDP => dCDP. dCDP + Thioredoxin disulfide + H2O <=> Thioredoxin + CDP (R02024, EC 1.17.4.1). Catalysed by ribonucleoside-diphosphate reductase alpha chain: DOM24_11870; ribonucleoside-diphosphate reductase beta chain: DOM24_11880.
(6) dCDP <=> dCTP. ATP + dCDP <=> ADP + dCTP (R02326, EC 2.7.4.6). Catalysed by nucleoside-diphosphate kinase: DOM24_02090.
(7) New starting compound: UDP => dUDP. Reaction R02018 (DOM24_11870, DOM24_11880), as in step 1 of reaction sequence 1.
(8) dUDP <=> dUTP. Reaction R02331 (DOM24_02090), as in step 2 of reaction sequence 1.

Reaction sequence 5:
(1) L-Glutamine => Carbamoyl phosphate. 2 ATP + L-Glutamine + HCO3- + H2O <=> 2 ADP + Orthophosphate + L-Glutamate + Carbamoyl phosphate (R00575, EC 6.3.5.5). Catalysed by carbamoyl-phosphate synthase large subunit: carB (DOM24_03630); carbamoyl-phosphate synthase small subunit: DOM24_03635.
(2) Carbamoyl phosphate => N-Carbamoyl-L-aspartate. Carbamoyl phosphate + L-Aspartate <=> Orthophosphate + N-Carbamoyl-L-aspartate (R01397, EC 2.1.3.2). Catalysed by aspartate carbamoyltransferase catalytic subunit: DOM24_04685.
(3) N-Carbamoyl-L-aspartate <=> (S)-Dihydroorotate. (S)-Dihydroorotate + H2O <=> N-Carbamoyl-L-aspartate (R01993, EC 3.5.2.3). Catalysed by dihydroorotase: DOM24_09860, DOM24_04690.
(4) (S)-Dihydroorotate <=> Orotate. (S)-Dihydroorotate + Quinone <=> Orotate + Hydroquinone (R01868, EC 1.3.5.2). Catalysed by dihydroorotate dehydrogenase: DOM24_04790.
(5) Orotate + 5-Phospho-alpha-D-ribose 1-diphosphate <=> Orotidine 5'-phosphate. Orotidine 5'-phosphate + Diphosphate <=> Orotate + 5-Phospho-alpha-D-ribose 1-diphosphate (R01870, EC 2.4.2.10). Catalysed by orotate phosphoribosyltransferase: DOM24_13775.
(6) Orotidine 5'-phosphate => UMP. Orotidine 5'-phosphate <=> UMP + CO2 (R00965, EC 4.1.1.23). Catalysed by orotidine-5'-phosphate decarboxylase: DOM24_05405.

Further reactions:
  Uracil => UMP. UMP + Diphosphate <=> Uracil + 5-Phospho-alpha-D-ribose 1-diphosphate (R00966, EC 2.4.2.9). Catalysed by uracil phosphoribosyltransferase: DOM24_11780.
  UMP => Uridine. UMP + H2O <=> Uridine + Orthophosphate (R00963, EC 3.1.3.5). Catalysed by 5'/3'-nucleotidase: DOM24_04455.
  Uridine <=> Uracil. Uridine + Orthophosphate <=> Uracil + alpha-D-Ribose 1-phosphate (R01876, EC 2.4.2.2). Catalysed by purine/pyrimidine-nucleoside phosphorylase: DOM24_01165.
  dUMP => dUDP. ATP + dUMP <=> ADP + dUDP (R02098, EC 2.7.4.9). Catalysed by dTMP kinase: DOM24_09365.
  dUMP => Deoxyuridine. dUMP + H2O <=> Deoxyuridine + Orthophosphate (R02102, EC 3.1.3.5). Catalysed by 5'/3'-nucleotidase: DOM24_04455.
  dTMP => Thymidine. dTMP + H2O <=> Thymidine + Orthophosphate (R01569, EC 3.1.3.5). Catalysed by 5'/3'-nucleotidase: DOM24_04455.
  Thymidine <=> Thymine + 2-Deoxy-D-ribose 1-phosphate. Thymidine + Orthophosphate <=> Thymine + 2-Deoxy-D-ribose 1-phosphate (R01570, EC 2.4.2.2). Catalysed by purine/pyrimidine-nucleoside phosphorylase: DOM24_01165.
  dTTP => dTMP. dTTP + H2O <=> dTMP + Diphosphate (R11323, EC 3.6.1.9, 3.6.1.-). Catalysed by nucleoside triphosphate diphosphatase: DOM24_02450; nucleoside triphosphate pyrophosphatase: DOM24_02980.
  Ureidoacrylate => Aminoacrylate + Carbamate. Ureidoacrylate + H2O <=> Aminoacrylate + Carbamate (R09980, EC 3.5.1.110). Catalysed by ureidoacrylate peracid hydrolase: rutB.
  UTP => UMP. UTP + H2O <=> UMP + Diphosphate (R00662, EC 3.6.1.9, 3.6.1.-). Catalysed by nucleoside triphosphate diphosphatase: DOM24_02450; nucleoside triphosphate pyrophosphatase: DOM24_02980.
  CTP => CMP. CTP + H2O <=> CMP + Diphosphate (R00515, EC 3.6.1.9, 3.6.1.-). Catalysed by nucleoside triphosphate diphosphatase: DOM24_02450; nucleoside triphosphate pyrophosphatase: DOM24_02980.
  Cytosine <=> Cytidine. Cytidine + Orthophosphate <=> Cytosine + alpha-D-Ribose 1-phosphate (R02296, EC 2.4.2.2). Catalysed by purine/pyrimidine-nucleoside phosphorylase: DOM24_01165.
  CMP => Cytidine. CMP + H2O <=> Cytidine + Orthophosphate (R00511, EC 3.1.3.5). Catalysed by 5'/3'-nucleotidase: DOM24_04455.
  CMP <=> CDP. ATP + CMP <=> ADP + CDP (R00512, EC 2.7.4.25). Catalysed by CMP/dCMP kinase: DOM24_05370.
  dCMP => Deoxycytidine. dCMP + H2O <=> Deoxycytidine + Orthophosphate (R01664, EC 3.1.3.5). Catalysed by 5'/3'-nucleotidase: DOM24_04455.
  dCMP <=> dCDP. ATP + dCMP <=> ADP + dCDP (R01665, EC 2.7.4.25). Catalysed by CMP/dCMP kinase: DOM24_05370.
  2'-Deoxy-5-hydroxymethylcytidine-5'-diphosphate => 2'-Deoxy-5-hydroxymethylcytidine-5'-triphosphate. 2'-Deoxy-5-hydroxymethylcytidine-5'-diphosphate + ATP <=> 2'-Deoxy-5-hydroxymethylcytidine-5'-triphosphate + ADP (R00139, EC 2.7.4.6). Catalysed by nucleoside-diphosphate kinase: DOM24_02090.
  dCTP => dUTP. dCTP + H2O <=> dUTP + Ammonia (R02325, EC 3.5.4.13). Catalysed by dCTP deaminase: DOM24_11695.
  3'-UMP => Uridine. 3'-UMP + H2O <=> Uridine + Orthophosphate (R01877, EC 3.1.3.6). Catalysed by 5'/3'-nucleotidase: DOM24_04455.
  3'-CMP => Cytidine. 3'-CMP + H2O <=> Cytidine + Orthophosphate (R02370, EC 3.1.3.6). Catalysed by 5'/3'-nucleotidase: DOM24_04455.

Compounds on the reference map, across all species:
UDP; DNA; RNA; CMP; CTP; L-Glutamine; UTP; Urea; beta-Alanine; UMP; Uracil; CDP; 5-Phospho-alpha-D-ribose 1-diphosphate; Carbamoyl phosphate; Thymine; Thymidine; 3-Oxopropanoate; dCMP; Orotate; Uridine; (S)-Dihydroorotate; dTDP; dTMP; dUMP; Cytosine; Malonate; 5,6-Dihydrouracil; N-Carbamoyl-L-aspartate; dCTP; dTTP; dUTP; Cytidine; Deoxyuridine; 2-Deoxy-D-ribose 1-phosphate; dCDP; Barbiturate; Deoxycytidine; 3',5'-Cyclic CMP; 3-Hydroxypropanoate; Orotidine 5'-phosphate; Pseudouridine 5'-phosphate; (R)-3-Amino-2-methylpropanoate; dUDP; 3'-UMP; Carbamate; Pseudouridine; Methylmalonate; 2',3'-Cyclic CMP; 2',3'-Cyclic UMP; 5-Methylcytosine; 3-Ureidopropionate; 5-Hydroxymethyldeoxycytidylate; 5-Methylbarbiturate; 3'-CMP; P1,P4-Bis(5'-uridyl) tetraphosphate; 2'-Deoxy-5-hydroxymethylcytidine-5'-diphosphate; 2'-Deoxy-5-hydroxymethylcytidine-5'-triphosphate; 3-Oxo-3-ureidopropanoate; (Z)-3-Ureidoacrylate peracid; (Z)-3-Peroxyaminoacrylate; Aminoacrylate; Ureidoacrylate; 3-Oxo-3-ureidoisobutyrate; (R)-5,6-Dihydrothymine; (R)-3-Ureidoisobutyrate; 3',5'-Cyclic UMP

Name of this pathway: Pyrimidine metabolism - Acinetobacter radioresistens
KEGG pathway arj00240
Class: Metabolism > Nucleotide metabolism

Modules complete in this genome:
  Pyrimidine ribonucleotide biosynthesis, UMP => UDP/UTP,CDP/CTP (M00052)
  Deoxyribonucleotide biosynthesis, ADP/GDP/CDP/UDP => dATP/dGTP/dCTP/dUTP (M00053)
  Pyrimidine deoxyribonucleotide biosynthesis, UDP => dTTP (M00938)
  Pyrimidine degradation, uracil => 3-hydroxypropanoate (M00939)

Related pathways:
  Pentose phosphate pathway; Arginine biosynthesis; Alanine, aspartate and glutamate metabolism; Valine, leucine and isoleucine degradation; beta-Alanine metabolism
